A KEGG organism pathway
Organism: Burkholderia arboris (Prokaryotes > Bacteria > Betaproteobacteria > Burkholderia)
The steps and any description are KEGG's general ones. This genome's genes are matched to them by orthology.

[Reactions]
- di-trans,poly-cis-Undecaprenyl diphosphate => di-trans,poly-cis-Undecaprenyl phosphate. di-trans,poly-cis-Undecaprenyl diphosphate + H2O <=> di-trans,poly-cis-Undecaprenyl phosphate + Orthophosphate (R05627, EC 3.6.1.27). Catalysed by undecaprenyl-diphosphatase: NLX30_04505, NLX30_06805; undecaprenyl-diphosphatase: NLX30_22785.
- N-Acetyl-alpha-D-glucosaminyl-diphospho-ditrans,octacis-undecaprenol + UDP-N-acetyl-D-mannosamine => N-Acetyl-beta-D-mannosaminyl-(1->4)-N-acetyl-alpha-D-glucosaminyl-diphospho-ditrans,octacis-undecaprenol. UDP-N-acetyl-D-mannosamine + N-Acetyl-alpha-D-glucosaminyl-diphospho-ditrans,octacis-undecaprenol <=> N-Acetyl-beta-D-mannosaminyl-(1->4)-N-acetyl-alpha-D-glucosaminyl-diphospho-ditrans,octacis-undecaprenol + UDP (R06129, EC 2.4.1.187). Catalysed by N-acetylglucosaminyldiphosphoundecaprenol N-acetyl-beta-D-mannosaminyltransferase: NLX30_21255.
- UDP-D-glucose + 1,2-Diacyl-sn-glycerol => beta-Glc-DAG. UDP-D-glucose + 1,2-Diacyl-sn-glycerol <=> UDP + beta-Glc-DAG (R12898, EC 2.4.1.315). Catalysed by processive 1,2-diacylglycerol beta-glucosyltransferase: NLX30_25505.
- UDP-D-glucose + beta-Glc-DAG => Glc2-DAG. UDP-D-glucose + beta-Glc-DAG <=> UDP + Glc2-DAG (R12899, EC 2.4.1.315). Catalysed by processive 1,2-diacylglycerol beta-glucosyltransferase: NLX30_25505.

Name of this pathway: Teichoic acid biosynthesis - Burkholderia arboris
KEGG pathway bari00552
Class: Metabolism > Glycan biosynthesis and metabolism
